Gut microbiome atlas model msp_0317: Valine, leucine and isoleucine degradation
Organism: unclassified Clostridiales 5 (metagenomic species pangenome msp_0317)
9 reactions.
The model file names no subsystems; reactions are grouped by the subsystem or pathway that their identifiers have in BiGG, VMH, KEGG or MetaCyc, so a group may be only a fragment of its pathway.

reaction | equation | compartment | EC | gene rule | PMID
rxn00676: Propanoyl-CoA:acetyl-CoA C-acyltransferase | CoA + 2-Methylacetoacetyl-CoA -> Acetyl-CoA + Propionyl-CoA | cytosol | 2.3.1.16 | - | -
rxn00806: L-Leucine:2-oxoglutarate aminotransferase | 2-Oxoglutarate + L-Leucine <-> L-Glutamate + 4MOP | cytosol | 2.6.1.42, 2.6.1.6, 2.6.1.67 | - | -
rxn00903: L-Valine:2-oxoglutarate aminotransferase | 2-Oxoglutarate + L-Valine <-> L-Glutamate + 3-Methyl-2-oxobutanoate | cytosol | 2.6.1.42, 2.6.1.6 | - | -
rxn01575: L-Isoleucine:2-oxoglutarate aminotransferase | 2-Oxoglutarate + L-Isoleucine <-> L-Glutamate + 3MOP | cytosol | 2.6.1.42 | - | -
rxn14109: (S)-3-methyl-2-oxopentanoate:ferredoxin oxidoreductase(decarboxylating | CoA + 3MOP + 2 Oxidizedferredoxin <-> CO2 + H+ + 2-Methylbutyryl-CoA + 2 Reducedferredoxin | cytosol | 1.2.7.7 | - | -
rxn13962: 3-methyl-2-oxobutanoate:ferredoxin oxidoreductase(decarboxylating | CoA + 3-Methyl-2-oxobutanoate + 2 Oxidizedferredoxin <-> CO2 + H+ + Isobutyryl-CoA + 2 Reducedferredoxin | cytosol | 1.2.7.7 | - | -
rxn14152: 4-methyl-2-oxopentanoate:ferredoxin oxidoreductase (decarboxylating | CoA + 4MOP + 2 Oxidizedferredoxin <-> CO2 + H+ + Isovaleryl-CoA + 2 Reducedferredoxin | cytosol | 1.2.7.7 | - | -
rxn02729: (S)-Methylmalonate semialdehyde:NAD+ oxidoreductase | H2O + NAD + 3-Oxo-2-methylpropanoate -> NADH + 2 H+ + Methylmalonate | cytosol | 1.2.1.3 | - | -
rxn02866: 3-Methylbutanoyl-CoA:(acceptor) 2,3-oxidoreductase | FADH2 + Dimethylacryloyl-CoA -> FAD + Isovaleryl-CoA | cytosol | 1.3.99.3, 1.3.99.10 | - | -